# RNA biosynthesis > RNA polymerase II-dependent transcription > transcription co-activation > MEDIATOR complex > tail module

Organism: Musa acuminata
Source: MapMan bin assignment (PLAZA 5.0)

RNA biosynthesis > RNA polymerase II-dependent transcription > transcription co-activation > MEDIATOR complex > tail module > component MED2/MED29/MED32 (5):
Ma02_g05670, Ma08_g05110, Ma03_g27250, Ma10_g08060, Ma10_g08050

RNA biosynthesis > RNA polymerase II-dependent transcription > transcription co-activation > MEDIATOR complex > tail module > component MED3/MED27 (1):
Ma03_g09350

RNA biosynthesis > RNA polymerase II-dependent transcription > transcription co-activation > MEDIATOR complex > tail module > component MED5/MED24/MED33 (3):
Ma06_g32290 Ma10_g04850 Ma11_g23320

RNA biosynthesis > RNA polymerase II-dependent transcription > transcription co-activation > MEDIATOR complex > tail module > component MED14 (2):
Ma06_g04030 Ma05_g25460

RNA biosynthesis > RNA polymerase II-dependent transcription > transcription co-activation > MEDIATOR complex > tail module > component MED15 (3):
Ma11_g05740, Ma11_g18710, Ma08_g09590

RNA biosynthesis > RNA polymerase II-dependent transcription > transcription co-activation > MEDIATOR complex > tail module > component MED16 (2):
Ma02_g20360, Ma08_g11040

RNA biosynthesis > RNA polymerase II-dependent transcription > transcription co-activation > MEDIATOR complex > tail module > component MED23 (1):
Ma03_g07440

Identifier: 15.3.4.4.3
Parent bin: RNA biosynthesis > RNA polymerase II-dependent transcription > transcription co-activation > MEDIATOR complex
Child terms with annotated genes: RNA biosynthesis > RNA polymerase II-dependent transcription > transcription co-activation > MEDIATOR complex > tail module > component MED2/MED29/MED32 (5); RNA biosynthesis > RNA polymerase II-dependent transcription > transcription co-activation > MEDIATOR complex > tail module > component MED3/MED27 (1); RNA biosynthesis > RNA polymerase II-dependent transcription > transcription co-activation > MEDIATOR complex > tail module > component MED5/MED24/MED33 (3); RNA biosynthesis > RNA polymerase II-dependent transcription > transcription co-activation > MEDIATOR complex > tail module > component MED14 (2); RNA biosynthesis > RNA polymerase II-dependent transcription > transcription co-activation > MEDIATOR complex > tail module > component MED15 (3); RNA biosynthesis > RNA polymerase II-dependent transcription > transcription co-activation > MEDIATOR complex > tail module > component MED16 (2); RNA biosynthesis > RNA polymerase II-dependent transcription > transcription co-activation > MEDIATOR complex > tail module > component MED23 (1)
